Pathway: RNA polymerase - Xanthomonas perforans
KEGG pathway xpe03020
Organism: Xanthomonas perforans (Prokaryotes > Bacteria > other Gammaproteobacteria > Xanthomonas)
Genes are placed on KEGG's reference pathway by orthology. The organism may not use every step.
Class: Genetic Information Processing > Transcription

Genes
BJD13_11965: DNA-directed RNA polymerase subunit beta [K03043; EC 2.7.7.6]
BJD13_11960: DNA-directed RNA polymerase subunit beta' [K03046; EC 2.7.7.6]
BJD13_11800: DNA-directed RNA polymerase subunit alpha [K03040; EC 2.7.7.6]
BJD13_22185: DNA-directed RNA polymerase subunit omega [K03060; EC 2.7.7.6]
